Target: MTCH2
Organism: Homo sapiens
Evidence: text mining, prediction, high-throughput screens or automatic expansion of pathway diagrams; not curated as such by hand
Identifier: Q9Y6C9
Protein name: Mitochondrial carrier homolog 2

Text-mined or predicted regulation:
STAT1 (Signal transducer and activator of transcription 1-alpha/beta) regulates transcription of MTCH2 [PAZAR, DoRothEA confidence D; PMID 17558387]
Transcription factors without a cited paper, each regulates transcription of MTCH2: CTCF, E2F4, EGR1, ETS1, HNF4A, MITF, SOX2, TFAP2C [PAZAR, DoRothEA confidence D]; NRF1 [ENCODE-proximal]